Riboflavin metabolism - Agrobacterium vaccinii
KEGG pathway avq00740
Organism: Agrobacterium vaccinii (Prokaryotes > Bacteria > Alphaproteobacteria > Agrobacterium)
The steps and any description are KEGG's general ones. This genome's genes are matched to them by orthology.
Class: Metabolism > Metabolism of cofactors and vitamins

Riboflavin biosynthesis, plants and bacteria, GTP => riboflavin/FMN/FAD (module M00125, partly present)
1) GTP => 2,5-Diamino-6-(5-phospho-D-ribosylamino)pyrimidin-4(3H)-one. GTP + 4 H2O <=> Formate + 2,5-Diamino-6-(5-phospho-D-ribosylamino)pyrimidin-4(3H)-one + 2 Orthophosphate (R00425, EC 3.5.4.25). Catalysed by GTP cyclohydrolase II: ribA (HRR99_15470); 3,4-dihydroxy 2-butanone 4-phosphate synthase / GTP cyclohydrolase II: ribB (HRR99_02705).
2) 2,5-Diamino-6-(5-phospho-D-ribosylamino)pyrimidin-4(3H)-one => 5-Amino-6-(5'-phosphoribosylamino)uracil. 2,5-Diamino-6-(5-phospho-D-ribosylamino)pyrimidin-4(3H)-one + H2O <=> 5-Amino-6-(5'-phosphoribosylamino)uracil + Ammonia (R03459, EC 3.5.4.26). Catalysed by diaminohydroxyphosphoribosylaminopyrimidine deaminase / 5-amino-6-(5-phosphoribosylamino)uracil reductase: ribD (HRR99_08855).
3) 5-Amino-6-(5'-phosphoribosylamino)uracil => 5-Amino-6-(5'-phospho-D-ribitylamino)uracil. 5-Amino-6-(5'-phospho-D-ribitylamino)uracil + NADP+ <=> 5-Amino-6-(5'-phosphoribosylamino)uracil + NADPH + H+ (R03458, EC 1.1.1.193). Catalysed by diaminohydroxyphosphoribosylaminopyrimidine deaminase / 5-amino-6-(5-phosphoribosylamino)uracil reductase: ribD.
4) 5-Amino-6-(5'-phospho-D-ribitylamino)uracil => 5-Amino-6-(1-D-ribitylamino)uracil. Reaction R07280. No gene is listed for this step.
5) New starting compound: D-Ribulose 5-phosphate => L-3,4-Dihydroxybutan-2-one 4-phosphate. D-Ribulose 5-phosphate <=> L-3,4-Dihydroxybutan-2-one 4-phosphate + Formate (R07281, EC 4.1.99.12). Catalysed by 3,4-dihydroxy 2-butanone 4-phosphate synthase: ribB (HRR99_16915); 3,4-dihydroxy 2-butanone 4-phosphate synthase / GTP cyclohydrolase II: ribB.
6) 5-Amino-6-(1-D-ribitylamino)uracil + L-3,4-Dihydroxybutan-2-one 4-phosphate => 6,7-Dimethyl-8-(D-ribityl)lumazine. 5-Amino-6-(1-D-ribitylamino)uracil + L-3,4-Dihydroxybutan-2-one 4-phosphate <=> 6,7-Dimethyl-8-(D-ribityl)lumazine + 2 H2O + Orthophosphate (R04457, EC 2.5.1.78). Catalysed by 6,7-dimethyl-8-ribityllumazine synthase: HRR99_08845.
7) 6,7-Dimethyl-8-(D-ribityl)lumazine => Riboflavin. 2 6,7-Dimethyl-8-(D-ribityl)lumazine <=> Riboflavin + 5-Amino-6-(1-D-ribitylamino)uracil (R00066, EC 2.5.1.9). Catalysed by riboflavin synthase: HRR99_08850.
8) Riboflavin => FMN. ATP + Riboflavin <=> ADP + FMN (R00549, EC 2.7.1.26). Catalysed by riboflavin kinase / FMN adenylyltransferase: HRR99_02275.
9) FMN => FAD. ATP + FMN <=> Diphosphate + FAD (R00161, EC 2.7.7.2). Catalysed by riboflavin kinase / FMN adenylyltransferase: HRR99_02275.

Further reactions
* FMN => Reduced FMN. Reduced FMN + NAD+ <=> FMN + NADH + H+ (R05705, EC 1.5.1.42). Catalysed by sulfoquinovose monooxygenase component: HRR99_19425.
* Reduced FMN => Dimethylbenzimidazole. Reduced FMN + Oxygen <=> Dimethylbenzimidazole + D-Erythrose 4-phosphate + H2O (R09083, EC 1.13.11.79). Catalysed by 5,6-dimethylbenzimidazole synthase: bluB (HRR99_08145).
* Dimethylallyl diphosphate => Dimethylallyl phosphate. Dimethylallyl diphosphate + H2O <=> Dimethylallyl phosphate + Orthophosphate (R12896, EC 3.6.1.-). Catalysed by ADP-ribose diphosphatase: HRR99_05090.
* Prenol => Dimethylallyl phosphate. Prenol + ATP <=> Dimethylallyl phosphate + ADP (R12897, EC 2.7.1.-). Catalysed by hydroxyethylthiazole kinase: HRR99_21315.
